DTTP biosynthesis in Tichodroma muraria

Class: Pyrimidine metabolism. Proteins placed by automatic annotation (unreviewed entries).

Member: thymidylate synthase (EC 2.1.1.45). Genes: Tyms (TICMUR_R10144, A0A850ZES4)
  dUMP + (6R)-5,10-methylene-5,6,7,8-tetrahydrofolate = 7,8-dihydrofolate + dTMP [RHEA:12104]
